Organism: Oryza officinalis

Inferred computationally, by protein orthology, from the curated rice pathway; names of forms and residue numbers follow that pathway's proteins.

Steps in order:

Reaction 1: aspartate kinase
Equation: L-Asp + ATP => L-aspartyl-4-phosphate + ADP
Location: cytosol
Catalysed by: aspartate kinase, aspartate kinase activity (EC 2.7.2.4)
Where:
  L-Asp = L-aspartate(1-)
  L-aspartyl-4-phosphate = 4-phospho-L-aspartic acid
  aspartate kinase = any of Homologues of aspartokinase (LOC_OS03G63330.1), OfLcomp6387_c0_seq1
  Homologues of aspartokinase (LOC_OS03G63330.1) = any of OfLcomp31621_c0_seq8, OfLcomp75713_c0_seq1, OfLcomp1894_c0_seq5, OfLcomp31621_c0_seq11, OfLcomp31621_c0_seq9, OfLcomp31621_c0_seq2, OfLcomp31621_c0_seq5, OfLcomp1894_c0_seq1, OfLcomp31621_c0_seq15, OfLcomp1894_c0_seq4, OfLcomp31621_c0_seq7, OfLcomp31621_c0_seq16, OfLcomp31621_c0_seq4, OfLcomp31621_c0_seq1, OfLcomp31621_c0_seq3, OfLcomp1894_c0_seq2, OfLcomp31621_c0_seq6, OfLcomp31621_c0_seq10, OfLcomp1894_c0_seq3
Followed by: step 2
Leads on, in another pathway, to: aspartate-semialdehyde dehydrogenase plastidic

Reaction 2: aspartate-semialdehyde dehydrogenase
Equation: L-aspartyl-4-phosphate + NADPH + H+ => L-aspartate-semialdehyde + NADP+ + Pi
Location: cytosol
Catalysed by: aspartate-semialdehyde dehydrogenase, aspartate-semialdehyde dehydrogenase (NADP+) activity (EC 1.2.1.11)
Where:
  L-aspartate-semialdehyde = L-aspartic 4-semialdehyde
  aspartate-semialdehyde dehydrogenase = any of OfLcomp5630_c0_seq1, OfLcomp14826_c0_seq1
Followed by: step 3
Leads on, in another pathway, to: homoserine dehydrogenase

Reaction 3: dihydrodipicolinate synthase
Equation: L-aspartate-semialdehyde + PYR => L-2,3-dihydrodipicolinate + 2 H2O
Location: cytosol
Catalysed by: Homologues of dihydrodipicolinate synthase (LOC_OS04G48540.1), 4-hydroxy-tetrahydrodipicolinate synthase activity (EC 4.3.3.7)
Where:
  PYR = pyruvate
  L-2,3-dihydrodipicolinate = (S)-2,3-dihydrodipicolinic acid
  Homologues of dihydrodipicolinate synthase (LOC_OS04G48540.1) = any of OfLcomp5611_c0_seq1, OfLcomp5611_c0_seq2, OfLcomp629950_c0_seq1
Followed by: step 4
Leads on, in another pathway, to: dihydrodipicolinate reductase plastidic

Reaction 4: dihydrodipicolinate reductase
Equation: L-2,3-dihydrodipicolinate + NAD(P)H + H+ => tetrahydrodipicolinate + NAD(P)+
Location: cytosol
Catalysed by: dihydrodipicolinate reductase, 4-hydroxy-tetrahydrodipicolinate reductase activity (EC 1.17.1.8)
Where:
  NAD(P)H = any of NADH, NADPH
  tetrahydrodipicolinate = (S)-2,3,4,5-tetrahydrodipicolinate(2-)
  NAD(P)+ = any of NAD+, NADP+
  dihydrodipicolinate reductase = any of OfLcomp7774_c0_seq1, OfLcomp5630_c0_seq1, Homologues of dihydrodipicolinate reductase (LOC_OS02G24020.1), Homologues of uncharacterized protein ycf39 (LOC_OS08G44000.1), Homologues of glyceraldehyde-3-phosphate dehydrogenase (LOC_OS04G40950.1), Homologues of glyceraldehyde-3-phosphate dehydrogenase (LOC_OS08G03290.1)
  Homologues of dihydrodipicolinate reductase (LOC_OS02G24020.1) = any of OfLcomp9752_c0_seq1, OfLcomp15762_c0_seq1
  Homologues of uncharacterized protein ycf39 (LOC_OS08G44000.1) = any of OfLcomp12871_c0_seq1, OfLcomp4397_c0_seq1
  Homologues of glyceraldehyde-3-phosphate dehydrogenase (LOC_OS04G40950.1) = any of OfLcomp4259_c0_seq2, OfLcomp19249_c0_seq1, OfLcomp175_c0_seq2, OfLcomp401102_c0_seq1, OfLcomp4259_c0_seq1, OfLcomp175_c0_seq4, OfLcomp185_c0_seq1, OfLcomp146183_c0_seq1
  Homologues of glyceraldehyde-3-phosphate dehydrogenase (LOC_OS08G03290.1) = any of OfLcomp4259_c0_seq2, OfLcomp19249_c0_seq1, OfLcomp175_c0_seq2, OfLcomp401102_c0_seq1, OfLcomp4259_c0_seq1, OfLcomp175_c0_seq4, OfLcomp185_c0_seq1, OfLcomp146183_c0_seq1
Leads on, in another pathway, to: diaminopimelate aminotransferase plastidic

Reaction 5: diaminopimelate epimerase
Equation: L,L-diaminopimelate => meso-diaminopimelate
Location: cytosol
Catalysed by: OfLcomp6025_c0_seq1, diaminopimelate epimerase activity (EC 5.1.1.7)
Where:
  L,L-diaminopimelate = LL-2,6-diaminopimelic acid
  meso-diaminopimelate = meso-2,6-diaminopimelic acid
Followed by: step 6
Leads on, in another pathway, to: diaminopimelate decarboxylase plastidic

Reaction 6: diaminopimelate decarboxylase
Equation: meso-diaminopimelate => CO2 + L-Lys
Location: cytosol
Catalysed by: Homologues of pyridoxal-dependent decarboxylase protein (LOC_OS02G24354.1), diaminopimelate decarboxylase activity (EC 4.1.1.20)
Where:
  L-Lys = L-lysinium(1+)
  Homologues of pyridoxal-dependent decarboxylase protein (LOC_OS02G24354.1) = any of OfLcomp28608_c0_seq1, OfLcomp28608_c0_seq2, OfLcomp4494_c0_seq1

Genes (42): OfLcomp12871_c0_seq1, OfLcomp146183_c0_seq1, OfLcomp14826_c0_seq1, OfLcomp15762_c0_seq1, OfLcomp175_c0_seq2, OfLcomp175_c0_seq4, OfLcomp185_c0_seq1, OfLcomp1894_c0_seq1, OfLcomp1894_c0_seq2, OfLcomp1894_c0_seq3, OfLcomp1894_c0_seq4, OfLcomp1894_c0_seq5, OfLcomp19249_c0_seq1, OfLcomp28608_c0_seq1, OfLcomp28608_c0_seq2, OfLcomp31621_c0_seq1, OfLcomp31621_c0_seq10, OfLcomp31621_c0_seq11, OfLcomp31621_c0_seq15, OfLcomp31621_c0_seq16, OfLcomp31621_c0_seq2, OfLcomp31621_c0_seq3, OfLcomp31621_c0_seq4, OfLcomp31621_c0_seq5, OfLcomp31621_c0_seq6, OfLcomp31621_c0_seq7, OfLcomp31621_c0_seq8, OfLcomp31621_c0_seq9, OfLcomp401102_c0_seq1, OfLcomp4259_c0_seq1, OfLcomp4259_c0_seq2, OfLcomp4397_c0_seq1, OfLcomp4494_c0_seq1, OfLcomp5611_c0_seq1, OfLcomp5611_c0_seq2, OfLcomp5630_c0_seq1, OfLcomp6025_c0_seq1, OfLcomp629950_c0_seq1, OfLcomp6387_c0_seq1, OfLcomp75713_c0_seq1, OfLcomp7774_c0_seq1, OfLcomp9752_c0_seq1

Pathway: Lysine biosynthesis I
Plant Reactome R-OOF-1119273; GO: obsolete L-lysine biosynthetic process via diaminopimelate and N-succinyl-2-amino-6-ketopimelate (GO:0033359)

Part of: Amino acid biosynthesis